guanosine deoxyribonucleotides de novo biosynthesis II in Hypericibacter adhaerens
Subsystem of Hypericibacter-adhaerens (paromita98/RECONSTRUCTION-OF-GENOME-SCALE-METABOLIC-MODEL), a genome-scale metabolic model of Hypericibacter adhaerens. It holds 17 reactions and 1 gene.

1. ATP:2'-deoxy-5-hydroxymethylcytidine-5'-diphosphate phosphotransferase, EC 2.7.4.6
   ATP + 2'-Deoxy-5-hydroxymethylcytidine-5'-diphosphate <=> ADP + 2'-Deoxy-5-hydroxymethylcytidine-5'-triphosphate  (cytosol)
   Genes: NZ_CP042582_1_3481555_3481136

2. ATP:UDP phosphotransferase, EC 2.7.4.6
   ATP + UDP <=> ADP + UTP  (cytosol)
   Genes: NZ_CP042582_1_3481555_3481136

3. ATP:GDP phosphotransferase, EC 2.7.4.6
   ATP + GDP <=> ADP + GTP  (cytosol)
   Genes: NZ_CP042582_1_3481555_3481136

4. ATP:nucleoside-diphosphate phosphotransferase, EC 2.7.4.6
   ATP + NDP <=> ADP + NTP  (cytosol)
   Genes: NZ_CP042582_1_3481555_3481136

5. ATP:CDP phosphotransferase, EC 2.7.4.6
   ATP + CDP <=> ADP + CTP  (cytosol)
   Genes: NZ_CP042582_1_3481555_3481136

6. ATP:IDP phosphotransferase, EC 2.7.4.6
   ATP + IDP <=> ADP + ITP  (cytosol)
   Genes: NZ_CP042582_1_3481555_3481136

7. ATP:dTDP phosphotransferase, EC 2.7.4.6
   ATP + dTDP <=> ADP + TTP  (cytosol)
   Genes: NZ_CP042582_1_3481555_3481136

8. ATP:dIDP phosphotransferase, EC 2.7.4.6
   ATP + dIDP <=> ADP + dITP  (cytosol)
   Genes: NZ_CP042582_1_3481555_3481136

9. ATP:dADP phosphotransferase, EC 2.7.4.6
   ATP + dADP <=> ADP + dATP  (cytosol)
   Genes: NZ_CP042582_1_3481555_3481136

10. ATP:dGDP phosphotransferase, EC 2.7.4.6
   ATP + dGDP <=> ADP + dGTP  (cytosol)
   Genes: NZ_CP042582_1_3481555_3481136

11. ATP:dCDP phosphotransferase, EC 2.7.4.6
   ATP + dCDP <=> ADP + dCTP  (cytosol)
   Genes: NZ_CP042582_1_3481555_3481136

12. ATP:dUDP phosphotransferase, EC 2.7.4.6
   ATP + dUDP <=> ADP + dUTP  (cytosol)
   Genes: NZ_CP042582_1_3481555_3481136

13. 2'-Deoxyadenosine 5'-diphosphate:oxidized-thioredoxin 2'-oxidoreductase, EC 1.17.4.1
   ADP + trdrd => H2O + dADP + trdox  (cytosol)

14. 2'-Deoxyribonucleoside diphosphate:oxidized-thioredoxin 2'-oxidoreductase, EC 1.17.4.1
   H2O + trdox + 2'-Deoxyribonucleoside diphosphate <=> trdrd + Ribonucleoside diphosphate  (cytosol)

15. 2'-Deoxyguanosine 5'-diphosphate:oxidized-thioredoxin 2'-oxidoreductase, EC 1.17.4.1
   GDP + trdrd => H2O + dGDP + trdox  (cytosol)

16. 2'-Deoxyuridine 5'-diphosphate:oxidized-thioredoxin 2'-oxidoreductase, EC 1.17.4.1
   UDP + trdrd => H2O + dUDP + trdox  (cytosol)

17. 2'-Deoxycytidine diphosphate:oxidized-thioredoxin 2'-oxidoreductase, EC 1.17.4.1
   CDP + trdrd => H2O + dCDP + trdox  (cytosol)